Organism: Candidatus Gracilibacteria bacterium HOT-871, genome GCA_002761215.1 (Other_Bacteria); 8 of 27 orthologous groups of one pathway present.

- GspE, Type II secretion system/type IV pilus assembly ATPase GspE/PulE/PilB (COG2804): BKN14_03765 (ATU05537.1, 421 aa), BKN14_04400 (ATU05649.1, 851 aa), BKN14_05285 (ATU05813.1, 411 aa), BKN14_05445 (ATU05845.1, 445 aa), BKN14_05560 (ATU05866.1, 434 aa)
- GspF, Type II secretion system/type IV pilus membrane platform protein GspF/PulF/PilC (COG1459): BKN14_02195 (ATU05245.1, 367 aa), BKN14_03270 (ATU05448.1, 365 aa), BKN14_03760 (ATU05536.1, 383 aa), BKN14_05275 (ATU05811.1, 405 aa)
- GspO, Type II secretion system/type IV prepilin peptidase GspO/PulO/PilD (COG1989): BKN14_02415 (ATU05287.1, 337 aa)
- GspO, Type II secretion system/type IV prepilin peptidase GspO/PulO/PilD (COG2165): BKN14_00210 (ATU04868.1, 269 aa), BKN14_01105 (ATU05036.1, 563 aa), BKN14_01715 (ATU05155.1, 203 aa), BKN14_02850 (ATU05367.1, 560 aa), BKN14_03255 (ATU05445.1, 221 aa), BKN14_03265 (ATU05447.1, 204 aa), BKN14_04000 (ATU05581.1, 256 aa), BKN14_04155 (ATU05611.1, 1118 aa), BKN14_04350 (ATU05640.1, 203 aa), BKN14_05270 (ATU05810.1, 179 aa), BKN14_05295 (ATU05815.1, 237 aa), BKN14_05590 (ATU05870.1, 340 aa), BKN14_05595 (ATU05871.1, 725 aa), BKN14_05660 (ATU05882.1, 769 aa)
- PilE, Type IV pilus minor pilin/pseudopilin PilE (COG4968): BKN14_02630 (ATU05326.1, 318 aa)
- PilF, Type IV pilus assembly pilotin PilF, contains TPR repeats (COG3063): BKN14_05090 (ATU05781.1, 172 aa)
- PilT, Type IV pilus retraction ATPase PilT/PilU (COG2805): BKN14_01235 (ATU05061.1, 361 aa), BKN14_01470 (ATU05108.1, 331 aa), BKN14_05260 (ATU05808.1, 359 aa)
- PilV, Type IV pilus minor pilin/pseudopilin PilV (COG4967): BKN14_01475 (ATU05109.1, 128 aa), BKN14_03260 (ATU05446.1, 201 aa)
Not found in this genome: EpsS (COG6003), FimT (COG4970), GspC (COG3031), GspD (COG1450), GspL (COG4972), GspM (COG3166), GspN (COG6001), GspS (COG6002), ComE (COG4796), PulJ (COG4795), PilO (COG3167), FimV (COG3170), PilA (COG4969), PilJ (COG6004), PilW (COG4966), PilX (COG4726), PilY1 (COG3419), PilX2 (COG6006), PilY2 (COG6005)

Pathway or system: Type II secretion/Type IV pili.
